A KEGG organism pathway
Organism: Metabacillus sediminis (Prokaryotes > Bacteria > Bacilli > Metabacillus)
Derived from the reference map by orthology, which does not show that the pathway is active here.
Only part of this genome's gene assignments is listed here.

Reactions
- Acetyl-CoA => Malonyl-CoA. ATP + Acetyl-CoA + HCO3- <=> ADP + Orthophosphate + Malonyl-CoA (R00742, EC 6.4.1.2). Catalysed by acetyl-CoA carboxylase carboxyl transferase subunit beta: accD (WCV65_15045).
- (R)-Methylmalonyl-CoA <=> Succinyl-CoA (R00833, EC 5.4.99.2). Catalysed by methylmalonyl-CoA mutase: scpA (WCV65_12980).
- Succinate <=> Fumarate. Quinone + Succinate <=> Hydroquinone + Fumarate (R02164, EC 1.3.5.1). Catalysed by succinate dehydrogenase flavoprotein subunit: sdhA (WCV65_14760); succinate dehydrogenase iron-sulfur subunit: sdhB (WCV65_14755).
- Fumarate <=> (S)-Malate. (S)-Malate <=> Fumarate + H2O (R01082, EC 4.2.1.2). Catalysed by fumarate hydratase, class II: fumC (WCV65_17680).
- Pyruvate => Oxaloacetate. ATP + Pyruvate + HCO3- <=> ADP + Orthophosphate + Oxaloacetate (R00344, EC 6.4.1.1). Catalysed by pyruvate carboxylase: pyc (WCV65_09130).
- Oxaloacetate => (S)-Malate. (S)-Malate + NAD+ <=> Oxaloacetate + NADH + H+ (R00342, EC 1.1.1.37). Catalysed by malate dehydrogenase: mdh (WCV65_15000).
- Succinate => Succinyl-CoA. ATP + Succinate + CoA <=> ADP + Orthophosphate + Succinyl-CoA (R00405, EC 6.2.1.5). Catalysed by succinyl-CoA synthetase alpha subunit: sucD (WCV65_09830); succinyl-CoA synthetase beta subunit: sucC (WCV65_09825).
- Isocitrate => cis-Aconitate. Isocitrate <=> cis-Aconitate + H2O (R01900, EC 4.2.1.3). Catalysed by aconitate hydratase A / 2-methylisocitrate dehydratase: acnA (WCV65_10550).
- cis-Aconitate => Citrate. Citrate <=> cis-Aconitate + H2O (R01325, EC 4.2.1.3). Catalysed by aconitate hydratase A / 2-methylisocitrate dehydratase: acnA.
- Formate + Tetrahydrofolate => 10-Formyltetrahydrofolate. Tetrahydrofolate + Formate + ATP <=> ADP + Orthophosphate + 10-Formyltetrahydrofolate (R00943, EC 6.3.4.3). Catalysed by formate--tetrahydrofolate ligase: WCV65_11745.
- 10-Formyltetrahydrofolate => 5,10-Methenyltetrahydrofolate. 5,10-Methenyltetrahydrofolate + H2O <=> 10-Formyltetrahydrofolate + H+ (R01655, EC 3.5.4.9). Catalysed by methylenetetrahydrofolate dehydrogenase (NADP+) / methenyltetrahydrofolate cyclohydrolase: folD (WCV65_13120).
- 5,10-Methenyltetrahydrofolate => 5,10-Methylenetetrahydrofolate. 5,10-Methylenetetrahydrofolate + NADP+ <=> 5,10-Methenyltetrahydrofolate + NADPH (R01220, EC 1.5.1.5). Catalysed by methylenetetrahydrofolate dehydrogenase (NADP+) / methenyltetrahydrofolate cyclohydrolase: folD.
- Acetyl-CoA <=> Acetyl phosphate. Acetyl-CoA + Orthophosphate <=> CoA + Acetyl phosphate (R00230, EC 2.3.1.8). Catalysed by phosphate acetyltransferase: pta (WCV65_20125).
- Acetate => Acetyl-CoA. ATP + Acetate + CoA <=> AMP + Diphosphate + Acetyl-CoA (R00235, EC 6.2.1.1). Catalysed by acetyl-CoA synthetase: acsA (WCV65_15350).

This pathway is Carbon fixation pathways in prokaryotes - Metabacillus sediminis.
KEGG pathway msee00720
Class: Metabolism > Energy metabolism

Modules complete in this genome
- Phosphate acetyltransferase-acetate kinase pathway, acetyl-CoA => acetate (M00579)
